# Pantothenate and CoA biosynthesis - Methylocystis rosea
KEGG pathway mros00770
Organism: Methylocystis rosea (Prokaryotes > Bacteria > Alphaproteobacteria > Methylocystis)
Genes are placed on KEGG's reference pathway by orthology. The organism may not use every step.
Class: Metabolism > Metabolism of cofactors and vitamins

## Coenzyme A biosynthesis, pantothenate => CoA (module M00120, complete in this genome)
1) Pantothenate => D-4'-Phosphopantothenate. ATP + Pantothenate <=> ADP + D-4'-Phosphopantothenate (R03018, EC 2.7.1.33). Catalysed by type I pantothenate kinase: EHO51_10140.
2) D-4'-Phosphopantothenate => (R)-4'-Phosphopantothenoyl-L-cysteine. CTP + D-4'-Phosphopantothenate + L-Cysteine <=> CMP + Diphosphate + (R)-4'-Phosphopantothenoyl-L-cysteine (R04231, EC 6.3.2.5). Catalysed by phosphopantothenoylcysteine decarboxylase / phosphopantothenate---cysteine ligase: coaBC (EHO51_05665).
3) (R)-4'-Phosphopantothenoyl-L-cysteine => Pantetheine 4'-phosphate. (R)-4'-Phosphopantothenoyl-L-cysteine <=> Pantetheine 4'-phosphate + CO2 (R03269, EC 4.1.1.36). Catalysed by phosphopantothenoylcysteine decarboxylase / phosphopantothenate---cysteine ligase: coaBC.
4) Pantetheine 4'-phosphate <=> Dephospho-CoA. ATP + Pantetheine 4'-phosphate <=> Diphosphate + Dephospho-CoA (R03035, EC 2.7.7.3). Catalysed by pantetheine-phosphate adenylyltransferase: EHO51_08310.
5) Dephospho-CoA => CoA. ATP + Dephospho-CoA <=> ADP + CoA (R00130, EC 2.7.1.24). Catalysed by dephospho-CoA kinase: EHO51_14620.

## Pantothenate biosynthesis, valine/L-aspartate => pantothenate (module M00119, partly present)
1) L-Valine <=> 3-Methyl-2-oxobutanoic acid. L-Valine + 2-Oxoglutarate <=> 3-Methyl-2-oxobutanoic acid + L-Glutamate (R01214, EC 2.6.1.42). Catalysed by branched-chain amino acid aminotransferase: EHO51_07065.
2) 3-Methyl-2-oxobutanoic acid => 2-Dehydropantoate. 5,10-Methylenetetrahydrofolate + 3-Methyl-2-oxobutanoic acid + H2O <=> Tetrahydrofolate + 2-Dehydropantoate (R01226, EC 2.1.2.11). Catalysed by 3-methyl-2-oxobutanoate hydroxymethyltransferase: panB (EHO51_12755).
3) 2-Dehydropantoate <=> (R)-Pantoate. Reaction R02472. No gene is listed for this step.
4) New starting compound: L-Aspartate => beta-Alanine. Reaction R00489. No gene is listed for this step.
5) (R)-Pantoate + beta-Alanine => Pantothenate. ATP + (R)-Pantoate + beta-Alanine <=> AMP + Diphosphate + Pantothenate (R02473, EC 6.3.2.1). Catalysed by pantoate--beta-alanine ligase: EHO51_11740.

## Further reactions
* Pantetheine 4'-phosphate <=> Dephospho-CoA. Dephospho-CoA + H2O <=> Pantetheine 4'-phosphate + AMP (R03036, EC 3.6.1.9). Catalysed by nucleoside triphosphate diphosphatase: EHO51_06880.
* CoA + Apo-[acyl-carrier protein] => Acyl-carrier protein + Adenosine 3',5'-bisphosphate. CoA + Apo-[acyl-carrier protein] <=> Adenosine 3',5'-bisphosphate + Acyl-carrier protein (R01625, EC 2.7.8.-). Catalysed by 4'-phosphopantetheinyl transferase: EHO51_13575.
* Pyruvate => (S)-2-Acetolactate. (S)-2-Acetolactate + CO2 <=> 2 Pyruvate (R00226, EC 2.2.1.6). Catalysed by acetolactate synthase I/II/III large subunit: EHO51_01525, EHO51_15570; acetolactate synthase I/III small subunit: ilvN (EHO51_15575).
* (S)-2-Acetolactate => (R)-2,3-Dihydroxy-3-methylbutanoate. (R)-2,3-Dihydroxy-3-methylbutanoate + NADP+ <=> (S)-2-Acetolactate + NADPH + H+ (R04439, EC 1.1.1.86). Catalysed by ketol-acid reductoisomerase: ilvC (EHO51_15580).
* (R)-2,3-Dihydroxy-3-methylbutanoate => 3-Methyl-2-oxobutanoic acid. (R)-2,3-Dihydroxy-3-methylbutanoate <=> 3-Methyl-2-oxobutanoic acid + H2O (R04441, EC 4.2.1.9). Catalysed by dihydroxy-acid dehydratase: EHO51_06580, ilvD (EHO51_19115).
* Pantetheine => Pantetheine 4'-phosphate. ATP + Pantetheine <=> ADP + Pantetheine 4'-phosphate (R02971, EC 2.7.1.33). Catalysed by type I pantothenate kinase: EHO51_10140.
* N-((R)-Pantothenoyl)-L-cysteine => (R)-4'-Phosphopantothenoyl-L-cysteine. ATP + N-((R)-Pantothenoyl)-L-cysteine <=> ADP + (R)-4'-Phosphopantothenoyl-L-cysteine (R04391, EC 2.7.1.33). Catalysed by type I pantothenate kinase: EHO51_10140.

## Modules complete in this genome
* Valine/isoleucine biosynthesis, pyruvate => valine / 2-oxobutanoate => isoleucine (M00019)
* Coenzyme A biosynthesis, pantothenate => CoA (M00120)
